MapMan bin: Vesicle trafficking > post-Golgi trafficking > clathrin coated vesicle (CCV) machinery > AP-1 trans-Golgi network cargo adaptor complex > large subunit beta (AP1/2B)
Species: Eucalyptus grandis
Database: MapMan bin assignment (PLAZA 5.0)
Identifier: 22.3.1.2.2
Parent bin: Vesicle trafficking > post-Golgi trafficking > clathrin coated vesicle (CCV) machinery > AP-1 trans-Golgi network cargo adaptor complex

Genes assigned to this bin (1):
- LOC104441729 (beta-adaptin-like protein C)
